Polyamine metabolism
Phyllostachys edulis, MapMan bin assignment (PLAZA 5.0)

Identifier: 8
Child terms with annotated genes: Polyamine metabolism > putrescine biosynthesis (16); Polyamine metabolism > spermidine biosynthesis (18); Polyamine metabolism > cadaverine biosynthesis (1); Polyamine metabolism > polyamine conjugation (3); Polyamine metabolism > polyamine degradation (13)

Polyamine metabolism > putrescine biosynthesis (16):
- PH02Gene03994
- PH02Gene05076
- PH02Gene13026
- PH02Gene14479
- PH02Gene16355
- PH02Gene16563
- PH02Gene26387
- PH02Gene26388
- PH02Gene26390
- PH02Gene26391
- PH02Gene26443
- PH02Gene28221
- PH02Gene39160
- PH02Gene41607
- PH02Gene43042
- PH02Gene49571

Polyamine metabolism > spermidine biosynthesis (18):
- PH02Gene31436
- PH02Gene24443
- PH02Gene25632
- PH02Gene04289
- PH02Gene46936
- PH02Gene19843
- PH02Gene30308
- PH02Gene35565
- PH02Gene28337
- PH02Gene40013
- PH02Gene49455
- PH02Gene45618
- PH02Gene48176
- PH02Gene27816
- PH02Gene37355
- PH02Gene06665
- PH02Gene28335
- PH02Gene17027

Polyamine metabolism > cadaverine biosynthesis (1):
- PH02Gene08369

Polyamine metabolism > polyamine conjugation (3):
- PH02Gene11002
- PH02Gene33636
- PH02Gene03598

Polyamine metabolism > polyamine degradation (13):
PH02Gene00353, PH02Gene00354, PH02Gene01834, PH02Gene05065, PH02Gene05431, PH02Gene16969, PH02Gene20603, PH02Gene20604, PH02Gene21981, PH02Gene26282, PH02Gene46940, PH02Gene47611, PH02Gene50222
